Organism: Plantimonas leprariae. Proteins placed by automatic annotation (unreviewed entries).

Sub-pathway: glutathione from L-cysteine and L-glutamate
Step 2 of 2: glutathione synthase (EC 6.3.2.3). Genes: gshB (F6X38_12805, A0A7V7PP31)
  gamma-L-glutamyl-L-cysteine + glycine + ATP = glutathione + ADP + phosphate + H(+) [RHEA:13557]

Pathway: glutathione biosynthesis (sulfur metabolism) in Plantimonas leprariae.
